Organism: Eucalyptus grandis
Source: MapMan bin assignment (PLAZA 5.0)

Genes assigned to this bin (1):
- LOC104449000 (leucine-rich repeat receptor protein kinase EMS1)

MapMan bin: Phytohormone action > signalling peptides > NCRP (non-cysteine-rich-peptide) category > TDL-peptide activity > TDL-peptide receptor (EMS1/MSP1)
Identifier: 11.10.1.7.2
Parent bin: Phytohormone action > signalling peptides > NCRP (non-cysteine-rich-peptide) category > TDL-peptide activity
